Streptomycin biosynthesis - Exiguobacterium marinum
KEGG pathway emm00521
Organism: Exiguobacterium marinum (Prokaryotes > Bacteria > Bacilli > Exiguobacterium)
The steps and any description are KEGG's general ones. This genome's genes are matched to them by orthology.
Class: Metabolism > Biosynthesis of other secondary metabolites

Streptomycin is an aminocyclitol-aminoglycoside antibiotic produced by Streptomyces griseus. Streptomycin consists of aminocyclitol (streptidine), 6-deoxyhexose (streptose), and N-methyl-L-glucosamine moieties, which are formed by independent biosynthetic pathways. All of the moieties are derived from D-glucose. The streptidine moiety is synthesized via myo-inositol, which is then oxidized at C-1 and transaminated to give scyllo-inosamine. After phosphorylation, the compound is transamidinated by arginine. The same procedure is repeated at the C-3 position. The streptose moiety is made from D-glucose via a dTDP-glucose pathway. The exact biosynthetic route for the N-methyl-L-glucosamine moiety is unknown, though the biosynthetic gene cluster have been proposed.

Reactions:
  D-Glucose 1-phosphate <=> D-Glucose 6-phosphate (R08639, EC 5.4.2.2). Catalysed by phosphoglucomutase: PTI97_03310.
  1D-myo-Inositol 3-phosphate => myo-Inositol. 1D-myo-Inositol 3-phosphate + H2O <=> myo-Inositol + Orthophosphate (R01187, EC 3.1.3.25). Catalysed by myo-inositol-1(or 4)-monophosphatase: PTI97_05045.
  D-Glucose => D-Glucose 6-phosphate. ATP + D-Glucose <=> ADP + D-Glucose 6-phosphate (R00299, EC 2.7.1.2). Catalysed by glucokinase: PTI97_08460.
